Alanine and Aspartate Metabolism in Muribacter muris Ackerman80 443D
Subsystem of EMBL GEMs Muribacter muris Ackerman80 443D, a genome-scale metabolic model of Muribacter muris Ackerman80 443D. It holds 7 reactions and 7 genes.
The model file names no subsystems; reactions are grouped by the subsystem or pathway that their identifiers have in BiGG, VMH, KEGG or MetaCyc, so a group may be only a fragment of its pathway.

reaction | equation | compartment | EC | gene rule | PMID
Alanine racemase | L-Alanine <-> D-Alanine | cytosol | 5.1.1.1 | WP_047976445.1 | -
L-alanine transaminase | 2-Oxoglutarate + L-Alanine <-> L-Glutamate + Pyruvate | cytosol | 2.6.1.2 | WP_047977525.1 | -
Aspartate transaminase | 2-Oxoglutarate + L-Aspartate <-> L-Glutamate + Oxaloacetate | cytosol | 2.6.1.1 | WP_047976581.1 | -
Aspartate semialdehyde dehydrogenase  irreversible | 4-Phospho-L-aspartate + H+ + NADPH -> L-Aspartate 4-semialdehyde + NADP+ + Phosphate | cytosol | 1.2.1.11 | WP_047975951.1 | -
L-asparaginase | L-Asparagine + H2O -> L-Aspartate + Ammonium | cytosol | 3.5.1.38 | WP_047976604.1 | -
Asparagine synthetase | L-Aspartate + ATP + Ammonium -> AMP + L-Asparagine + H+ + Diphosphate | cytosol | 6.3.1.1 | WP_047977895.1 | -
L-aspartase | L-Aspartate -> Fumarate + Ammonium | cytosol | 4.3.1.1 | WP_047975919.1 | -

Genes: WP_047976445.1, WP_047977525.1, WP_047975951.1, WP_047976604.1, WP_047977895.1, WP_047975919.1, WP_047976581.1